LPS lipid A biosynthesis in Cellulomonas rhizosphaerae

Class: Bacterial outer membrane biogenesis. Proteins placed by automatic annotation (unreviewed entries).

Member: glucosamine-1-phosphate N-acetyltransferase (EC 2.3.1.157); UDP-N-acetylglucosamine diphosphorylase (EC 2.7.7.23). Genes: glmU (D1825_06270, A0A413RNG4)
  alpha-D-glucosamine 1-phosphate + acetyl-CoA = N-acetyl-alpha-D-glucosamine 1-phosphate + CoA + H(+) [RHEA:13725]
  N-acetyl-alpha-D-glucosamine 1-phosphate + UTP + H(+) = UDP-N-acetyl-alpha-D-glucosamine + diphosphate [RHEA:13509]
